EMBL GEMs Pseudoalteromonas luteoviolacea S4054249: Glyoxylate and dicarboxylate metabolism
Organism: Pseudoalteromonas luteoviolacea S4054249
4 reactions and 3 genes.
The model file names no subsystems; reactions are grouped by the subsystem or pathway that their identifiers have in BiGG, VMH, KEGG or MetaCyc, so a group may be only a fragment of its pathway.

- Glycolate + O2 -> Glyoxylate + Hydrogen peroxide in the cytosol. Glycolate oxidase (EC 1.1.3.15), encoded by WP_046356085.1.
- Glyoxylate + H2O + NAD+ -> 2 H+ + NADH + Oxalate in the cytosol. Glyoxylate oxidase, encoded by WP_046354432.1.
- Glyoxylate + L-Serine <-> Glycine + Hydroxypyruvate in the cytosol. Serine-glyoxilate aminotransferase (EC 2.6.1.45), no gene assigned.
- Glycine + H2O + O2 -> Glyoxylate + Hydrogen peroxide + Ammonium in the cytosol. Glycine oxidase (EC 1.4.3.19, 1.4.3.3), encoded by WP_046356150.1.

Genes: WP_046354432.1, WP_046356085.1, WP_046356150.1